Organism: Latilactobacillus sakei CBA3614, genome GCF_009676365.1 (Bacilli); 10 of 18 orthologous groups of one pathway present.

- Pgi, Glucose-6-phosphate isomerase (COG0166; EC 5.3.1.9): GJ664_RS00190 (WP_016265296.1, 448 aa)
  alpha-D-glucose 6-phosphate = beta-D-fructose 6-phosphate
- PfkA, 6-phosphofructokinase, ATP- or PPi-dependent (COG0205; EC 2.7.1.11;EC 2.7.1.90): GJ664_RS09140 (WP_011374735.1, 319 aa)
  beta-D-fructose 6-phosphate + ATP = beta-D-fructose 1,6-bisphosphate + ADP + H(+); beta-D-fructose 6-phosphate + diphosphate = beta-D-fructose 1,6-bisphosphate + phosphate + H(+)
- RbsK, 6-phosphofructokinase, ribokinase family (COG0524; EC 2.7.1.11): GJ664_RS04745 (WP_025016108.1, 302 aa), GJ664_RS05125 (WP_011373963.1, 363 aa), GJ664_RS05130 (WP_154255242.1, 312 aa), GJ664_RS05290 (WP_016264586.1, 340 aa)
  beta-D-fructose 6-phosphate + ATP = beta-D-fructose 1,6-bisphosphate + ADP + H(+)
- Fba, Fructose bisphosphate aldolase, class II (COG0191; EC 4.1.2.13): GJ664_RS01890 (WP_011375222.1, 287 aa)
  beta-D-fructose 1,6-bisphosphate = D-glyceraldehyde 3-phosphate + dihydroxyacetone phosphate
- TpiA, Triosephosphate isomerase (COG0149; EC 5.3.1.1): GJ664_RS07000 (WP_011374315.1, 251 aa)
  D-glyceraldehyde 3-phosphate = dihydroxyacetone phosphate
- GapA, Glyceraldehyde-3-phosphate dehydrogenase (COG0057; EC 1.2.1.12): GJ664_RS06990 (WP_056948271.1, 337 aa)
  D-glyceraldehyde 3-phosphate + phosphate + NAD(+) = (2R)-3-phospho-glyceroyl phosphate + NADH + H(+)
- Pgk, 3-phosphoglycerate kinase (COG0126; EC 2.7.2.3): GJ664_RS06995 (WP_016264805.1, 404 aa)
  (2R)-3-phosphoglycerate + ATP = (2R)-3-phospho-glyceroyl phosphate + ADP
- GpmA, Phosphoglycerate mutase, BPG-dependent (COG0588; EC 5.4.2.11): GJ664_RS04235 (WP_016264382.1, 235 aa), GJ664_RS04765 (WP_011373916.1, 229 aa)
  (2R)-2-phosphoglycerate = (2R)-3-phosphoglycerate
- Eno, Enolase (COG0148; EC 4.2.1.11): GJ664_RS07005 (WP_011374316.1, 431 aa)
  (2R)-2-phosphoglycerate = phosphoenolpyruvate + H2O
- PykF, Pyruvate kinase (COG0469; EC 2.7.1.40): GJ664_RS09135 (WP_016265189.1, 586 aa)
  pyruvate + ATP = phosphoenolpyruvate + ADP + H(+)
Not found in this genome: Glk (COG0837), Hxk (COG5026), OxdD (COG2140), Pfk2 (COG4809), Fba1 (COG3588), FbaB (COG1830), GpmI (COG0696), ApgM (COG3635)

Pathway or system: Glycolysis.
